Biosynthesis of vancomycin group antibiotics in Vibrio sp. (strain Ex25)
Subsystem of Path2Models BMID000000141783, a genome-scale metabolic model of Vibrio sp. (strain Ex25). It holds 1 reaction and 2 genes.
The model assigns no subsystems; reactions are grouped by the KEGG pathway of their KEGG reaction, so a group may be only a fragment of its pathway. Arrows are two-way because the pipeline did not curate directions.

reaction | equation | compartment | EC | gene rule | PMID
dTDPglucose 4,6-hydro-lyase | H2O + dTDP-4-dehydro-6-deoxy-alpha-D-glucose <-> dTDP-alpha-D-glucose | intracellular | 4.2.1.46 | rfbB or MetaCyc_GJJG_200_MONOMER | -